Secondary metabolism > phenolics > p-coumaroyl-CoA biosynthesis > phenylalanine ammonia lyase activity
Amborella trichopoda, MapMan bin assignment (PLAZA 5.0)

Identifier: 9.2.1.1
Parent bin: Secondary metabolism > phenolics > p-coumaroyl-CoA biosynthesis
Child terms with annotated genes: Secondary metabolism > phenolics > p-coumaroyl-CoA biosynthesis > phenylalanine ammonia lyase activity > phenylalanine ammonia lyase (PAL) (5); Secondary metabolism > phenolics > p-coumaroyl-CoA biosynthesis > phenylalanine ammonia lyase activity > substrate adaptor of regulatory SCF ubiquitin ligase (KFB-PAL) (1); Secondary metabolism > phenolics > p-coumaroyl-CoA biosynthesis > phenylalanine ammonia lyase activity > substrate adaptor of regulatory SCF ubiquitin ligase (SAGL1) (1)

Secondary metabolism > phenolics > p-coumaroyl-CoA biosynthesis > phenylalanine ammonia lyase activity > phenylalanine ammonia lyase (PAL) (5):
- ATR0048G051
- ATR0598G039
- ATR0598G058
- ATR0598G114
- ATR0763G117

Secondary metabolism > phenolics > p-coumaroyl-CoA biosynthesis > phenylalanine ammonia lyase activity > substrate adaptor of regulatory SCF ubiquitin ligase (KFB-PAL) (1):
ATR0037G014

Secondary metabolism > phenolics > p-coumaroyl-CoA biosynthesis > phenylalanine ammonia lyase activity > substrate adaptor of regulatory SCF ubiquitin ligase (SAGL1) (1):
- ATR1156G023
